# Cellular respiration > oxidative phosphorylation

Organism: Glycine max
Source: MapMan bin assignment (MapMan store resource 533)

Cellular respiration > oxidative phosphorylation > NADH dehydrogenase complex (102):
LOC100306452, LOC100499840, LOC100306111, LOC100803217, LOC100817993, LOC100818678, LOC100527776, LOC100795854, LOC100781648, LOC100305499, glyma.17g186100, LOC100500270, LOC100306371, LOC100499828, LOC100500566, LOC100793839, LOC100782407, glyma.04g030700, LOC100817153, LOC100527797, LOC100306294, LOC100813454, LOC100305723, LOC100306078, LOC100500340,
glyma.04g256000, LOC100500620, LOC100816948, LOC100798873, LOC100802040, afr34303.1, LOC121175244, afr34331.1, LOC100527389, LOC100785256, LOC100499826, LOC100306514, LOC100527451, LOC100810522, LOC100526869, LOC100306450, afr34322.1, afr34312.1, LOC100805278, glyma.20g079400, LOC100500489, LOC100805621, LOC100527561, LOC100499749, LOC100819728,
LOC100794184, LOC100796423, afr34311.1, LOC100781005, LOC100306629, LOC100306515, LOC100786050, LOC100778929, glyma.02g198800, LOC100796585, LOC100777972, LOC100814025, LOC100776683, glyma.05g236100, LOC100802267, LOC100777389, LOC100795291, LOC100500382, LOC100499925, glyma.09g091000, glyma.05g147300, afr34299.1, afr34314.1, LOC100526873, afr34313.1,
LOC100499948, afr34316.1, LOC100527551, LOC100306645, afr34308.1, LOC100814371, LOC100799479, LOC100779358, LOC100806944, LOC100306106, LOC100305691, LOC100526984, glyma.11g235100, LOC100801962, LOC100782403, LOC100785627, LOC100527715, LOC100789832, LOC100527833, LOC100816956, LOC100811405, LOC106797183, LOC100786583, LOC100789133, LOC100306303,
glyma.06g272300, LOC100306283

Cellular respiration > oxidative phosphorylation > alternative NAD(P)H dehydrogenase activities (25):
- LOC100796490 (internal alternative NAD(P)H-ubiquinone oxidoreductase A1, mitochondrial)
- LOC100814927 (internal alternative NAD(P)H-ubiquinone oxidoreductase A2, mitochondrial)
- LOC100809667 (mitochondrial uncoupling protein 3-like)
- LOC100817050 (mitochondrial uncoupling protein 1)
- LOC100780933 (internal alternative NAD(P)H-ubiquinone oxidoreductase A1, mitochondrial)
- AOX1 (ubiquinol oxidase 1, mitochondrial)
- LOC100802540 (mitochondrial uncoupling protein 1)
- LOC100820044 (external alternative NAD(P)H-ubiquinone oxidoreductase B3, mitochondrial)
- LOC100809915 (external alternative NAD(P)H-ubiquinone oxidoreductase B2, mitochondrial)
- LOC100802661 (external alternative NAD(P)H-ubiquinone oxidoreductase B2, mitochondrial)
- glyma.08g003000
- LOC100790773 (external alternative NAD(P)H-ubiquinone oxidoreductase B2, mitochondrial)
- LOC100793566 (external alternative NAD(P)H-ubiquinone oxidoreductase B1, mitochondrial)
- LOC100793544 (internal alternative NAD(P)H-ubiquinone oxidoreductase A1, mitochondrial)
- LOC100797657 (external alternative NAD(P)H-ubiquinone oxidoreductase B2, mitochondrial)
- AOX3 (alternative oxidase 3, mitochondrial)
- LOC100800518 (external alternative NAD(P)H-ubiquinone oxidoreductase B2, mitochondrial)
- LOC100816581 (mitochondrial uncoupling protein 2)
- glyma.05g117200
- LOC100788729 (mitochondrial uncoupling protein 2)
- AOX2 (alternative oxidase 2a)
- LOC100820456 (mitochondrial uncoupling protein 1)
- LOC100805330 (internal alternative NAD(P)H-ubiquinone oxidoreductase A2, mitochondrial)
- LOC100794663 (internal alternative NAD(P)H-ubiquinone oxidoreductase A1, mitochondrial)
- LOC100795521 (alternative NAD(P)H-ubiquinone oxidoreductase C1, chloroplastic/mitochondrial)

Cellular respiration > oxidative phosphorylation > cytochrome c reductase complex (28):
afr34302.1, glyma.04g223400, glyma.05g092000, LOC100499867, LOC100500024, LOC100500486, LOC100500582, LOC100527652, LOC100777056, LOC100777110, LOC100777553, LOC100779432, LOC100780417, LOC100780666, LOC100787769, LOC100789781, LOC100792906, LOC100794691, LOC100796742, LOC100798615, LOC100799135, LOC100799274, LOC100800696, LOC100803087, LOC100806917,
LOC100810990, LOC100810996, LOC100811552

Cellular respiration > oxidative phosphorylation > cytochrome c (15):
afr34297.1 afr34309.1 afr34315.1 afr34318.1 afr34382.1 glyma.19g075000 LOC100305937 LOC100306221 LOC100499929 LOC100500015 LOC100796586 LOC100806496 LOC100817799 LOC102660330 LOC121172629

Cellular respiration > oxidative phosphorylation > cytochrome c oxidase complex (50):
afr34298.1, afr34306.1, afr34332.1, COX2, glyma.02g259700, glyma.05g032500, LOC100305508, LOC100305574, LOC100306272, LOC100306564, LOC100499808, LOC100499812, LOC100500345, LOC100500524, LOC100526898, LOC100526967, LOC100527245, LOC100527520, LOC100527673, LOC100776773, LOC100778630, LOC100779570, LOC100780641, LOC100780886, LOC100784443,
LOC100786107, LOC100786916, LOC100787288, LOC100787806, LOC100789542, LOC100791001, LOC100792907, LOC100794661, LOC100800807, LOC100801050, LOC100801600, LOC100802594, LOC100804495, LOC100808360, LOC100809814, LOC100812885, LOC100814113, LOC100817052, LOC100817712, LOC100817766, LOC100818321, LOC100819356, LOC100820168, LOC100820564, LOC102665439

Cellular respiration > oxidative phosphorylation > ATP synthase complex (47):
- LOC100796099 (ATP synthase mitochondrial F1 complex assembly factor 2)
- glyma.09g198100
- afr34310.1
- LOC100778481 (uncharacterized LOC100778481)
- LOC100499796 (uncharacterized LOC100499796)
- afr34328.1
- LOC100500032 (uncharacterized LOC100500032)
- LOC100306658 (uncharacterized LOC100306658)
- LOC100499783 (uncharacterized LOC100499783)
- LOC100527402 (uncharacterized LOC100527402)
- LOC100780778 (ATP synthase subunit delta', mitochondrial)
- LOC100306184 (uncharacterized LOC100306184)
- LOC100799603 (ATP synthase subunit delta', mitochondrial)
- LOC100787656 (probable ATP synthase 24 kDa subunit, mitochondrial)
- glyma.03g054700
- afr34325.1
- LOC100790402 (ATP synthase subunit gamma, mitochondrial-like)
- glyma.04g145900
- afr34317.1
- LOC100789705 (ATP synthase subunit beta, mitochondrial)
- LOC102668668 (probable ATP synthase 24 kDa subunit, mitochondrial)
- LOC100790990 (ATP synthase subunit O, mitochondrial)
- LOC100811840 (probable ATP synthase 24 kDa subunit, mitochondrial)
- LOC121173861 (ATP synthase protein MI25)
- LOC100499703 (ATP synthase subunit epsilon, mitochondrial)
- LOC100813657 (ATP synthase subunit gamma, mitochondrial)
- LOC100816387 (uncharacterized LOC100816387)
- glyma.13g297000
- afr34327.1
- LOC102668029 (uncharacterized LOC102668029)
- afr34305.1
- afr34329.1
- LOC100306205 (uncharacterized LOC100306205)
- glyma.04g173800
- afr34321.1
- LOC100797948 (ATP synthase subunit beta, mitochondrial)
- LOC100527703 (uncharacterized LOC100527703)
- LOC100306502 (uncharacterized LOC100306502)
- LOC100306025 (ATP synthase subunit epsilon, mitochondrial)
- LOC100784597 (uncharacterized LOC100784597)
- LOC100777927 (uncharacterized protein At2g27730, mitochondrial)
- LOC100306526 (uncharacterized LOC100306526)
- LOC100500400 (hypothetical protein)
- glyma.19g080700
- LOC100306247 (ATP synthase-like protein)
- LOC100793428 (uncharacterized LOC100793428)
- LOC100791332 (uncharacterized LOC100791332)

Identifier: 2.4
Parent bin: Cellular respiration
Child terms with annotated genes: Cellular respiration > oxidative phosphorylation > NADH dehydrogenase complex (102); Cellular respiration > oxidative phosphorylation > alternative NAD(P)H dehydrogenase activities (25); Cellular respiration > oxidative phosphorylation > cytochrome c reductase complex (28); Cellular respiration > oxidative phosphorylation > cytochrome c (15); Cellular respiration > oxidative phosphorylation > cytochrome c oxidase complex (50); Cellular respiration > oxidative phosphorylation > ATP synthase complex (47)
